Organism: Prunus mume
Source: PlantRegMap
Method: promoter motif matches that lie in conserved elements or pass the FunTFBS conservation filter

Targets with a functional binding site (FunTFBS) (20):
LOC103321496, LOC103324055, LOC103324541, LOC103324650, LOC103324736, LOC103326429, LOC103330907, LOC103333200, LOC103334371, LOC103334554, LOC103335716, LOC103336113, LOC103336613, LOC103338462, LOC103339546, LOC103340714, LOC103341383, LOC103341881, LOC103342133, LOC103343035

Targets with a motif in a conserved element (77):
LOC103338435, LOC103341708, LOC103332665, LOC103329760, LOC103341277, LOC107881214, LOC103330698, LOC103325528, LOC103335363, LOC103340804, LOC103328229, LOC103339649, LOC103341501, LOC103320964, LOC103341119, LOC103343777, LOC103328606, LOC103337170, LOC103329260, LOC103343103, LOC103319846, LOC103337835, LOC103323113, LOC103323891, LOC103336439,
LOC103326103, LOC103341292, LOC103332599, LOC103341014, TRNAR-CCG, LOC103327141, trnH-GUG, LOC103323096, LOC103339786, LOC103338230, LOC103337205, LOC103325184, LOC103329397, LOC103338128, LOC103344680, LOC103324271, trnL-UAA, LOC103336226, LOC103333864, LOC103322565, LOC103333871, LOC103319855, LOC103333528, LOC103323384, LOC103328005,
LOC103324494, LOC103332848, TRNAR-UCU, trnT-UGU, LOC103321184, LOC103333945, LOC103325290, LOC103324939, psaI, LOC103328334, LOC103329878, LOC103318803, LOC103333879, LOC103338715, LOC103340012, LOC103335458, LOC103330324, LOC103321729, LOC103344681, LOC103329776, LOC103326217, LOC107880429, LOC103332253, LOC103327851, LOC103343057,
LOC103332654, LOC103342219

Regulon: LOC103340749 targets
Product: uncharacterized LOC103340749
